Pathway: Quorum sensing - Mycoplasma struthionis
KEGG pathway mstr02024
Organism: Mycoplasma struthionis (Prokaryotes > Bacteria > Mycoplasmatota > Mycoplasma)
Projected from a reference pathway through KEGG orthologs, so not all of it need apply to this organism.
Only part of this genome's gene assignments is listed here.
Class: Cellular Processes > Cellular community - prokaryotes

Genes:
  secA (EGN60_03190): preprotein translocase subunit SecA [K03070; EC 7.4.2.8]
  secG (EGN60_02535): preprotein translocase subunit SecG [K03075]
  ffh (EGN60_02700): signal recognition particle subunit SRP54 [K03106; EC 3.6.5.4]
  ftsY (EGN60_00865): fused signal recognition particle receptor [K03110]
  yidC (EGN60_01470): YidC/Oxa1 family membrane protein insertase [K03217]
